Organism: Aspergillus sclerotioniger CBS 115572. Proteins placed by automatic annotation (unreviewed entries).

Member: sulfate adenylyltransferase (EC 2.7.7.4); adenylyl-sulfate kinase (EC 2.7.1.25). Genes: MET3 (BO94DRAFT_537478, A0A317W2F3)
  sulfate + ATP + H(+) = adenosine 5'-phosphosulfate + diphosphate [RHEA:18133]
  adenosine 5'-phosphosulfate + ATP = 3'-phosphoadenylyl sulfate + ADP + H(+) [RHEA:24152]

Pathway: sulfate assimilation (sulfur metabolism) in Aspergillus sclerotioniger CBS 115572.
